Serine biosynthesis in Cellulosimicrobium cellulans PSBB019

Genome GCF_002162335.1 (Actinomycetota); 4 of 4 orthologous groups present.

- SerA, Phosphoglycerate dehydrogenase (COG0111; EC 1.1.1.95): CBR64_RS00845 (WP_244286210.1, 309 aa), CBR64_RS12555 (WP_087471175.1, 353 aa), CBR64_RS12670 (WP_087471187.1, 334 aa), CBR64_RS16815 (WP_087471799.1, 399 aa)
- SerC, Phosphoserine aminotransferase (COG1932; EC 2.6.1.52): CBR64_RS03665 (WP_244286250.1, 380 aa)
- SerB, Phosphoserine phosphatase (COG0560; EC 3.1.3.3): CBR64_RS11755 (WP_279627853.1, 292 aa), CBR64_RS12955 (WP_087471231.1, 293 aa)
- GlyA, Glycine/serine hydroxymethyltransferase (COG0112; EC 2.1.2.1): CBR64_RS14255 (WP_087471416.1, 429 aa)
